Organism: Streptomyces inhibens. Proteins placed by automatic annotation (unreviewed entries).

Member: cytochrome-c oxidase (EC 7.1.1.9). Genes: ctaD (DY245_39065, A0A371PRU3), ctaD (DY245_11600, A0A371Q645), ctaD (DY245_10200, A0A371Q6T3)
  4 Fe(II)-[cytochrome c] + O2 + 8 H(+)(in) = 4 Fe(III)-[cytochrome c] + 2 H2O + 4 H(+)(out) [RHEA:11436]

Pathway: oxidative phosphorylation (energy metabolism) in Streptomyces inhibens.
